Organism: Actinidia chinensis
Source: MapMan bin assignment (PLAZA 5.0)

Genes assigned to this bin (5):
Actinidia08164, Actinidia15586, Actinidia18926, Actinidia35093, Actinidia40355

MapMan bin: Vesicle trafficking > endocytic trafficking > ubiquitylated cargo adaptation > cargo deubiquitination > deubiquitinase (AMSH)
Identifier: 22.4.3.2.1
Parent bin: Vesicle trafficking > endocytic trafficking > ubiquitylated cargo adaptation > cargo deubiquitination
